Organism: Nicotiana sylvestris
Source: PlantRegMap

Genes with the motif in their promoter (1334):
LOC104209950 LOC104209953 LOC104209955 LOC104210009 LOC104210075 LOC104210214 LOC104210233 LOC104210262 LOC104210290 LOC104210305 LOC104210310 LOC104210337 LOC104210366 LOC104210371 LOC104210408 LOC104210497 LOC104210523 LOC104210539 LOC104210638 LOC104210655 LOC104210663 LOC104210694 LOC104210785 LOC104210786 LOC104210821
LOC104210941 LOC104210943 LOC104210947 LOC104210982 LOC104211090 LOC104211107 LOC104211137 LOC104211258 LOC104211277 LOC104211292 LOC104211302 LOC104211323 LOC104211335 LOC104211343 LOC104211353 LOC104211359 LOC104211379 LOC104211411 LOC104211425 LOC104211428 LOC104211485 LOC104211516 LOC104211532 LOC104211555 LOC104211565
LOC104211662 LOC104211672 LOC104211720 LOC104211732 LOC104211740 LOC104211750 LOC104211770 LOC104211805 LOC104211849 LOC104211919 LOC104211959 LOC104211982 LOC104212007 LOC104212149 LOC104212194 LOC104212226 LOC104212246 LOC104212285 LOC104212305 LOC104212324 LOC104212331 LOC104212344 LOC104212358 LOC104212431 LOC104212443
LOC104212476 LOC104212509 LOC104212517 LOC104212536 LOC104212541 LOC104212552 LOC104212642 LOC104212735 LOC104212748 LOC104212750 LOC104212767 LOC104212773 LOC104212838 LOC104212927 LOC104212933 LOC104212935 LOC104212967 LOC104213059 LOC104213091 LOC104213159 LOC104213194 LOC104213206 LOC104213210 LOC104213211 LOC104213251
LOC104213285 LOC104213286 LOC104213332 LOC104213349 LOC104213353 LOC104213356 LOC104213370 LOC104213450 LOC104213468 LOC104213478 LOC104213510 LOC104213534 LOC104213543 LOC104213636 LOC104213697 LOC104213731 LOC104213733 LOC104213749 LOC104213759 LOC104213783 LOC104213794 LOC104213825 LOC104213839 LOC104213848 LOC104213895
LOC104213914 LOC104213930 LOC104214013 LOC104214050 LOC104214060 LOC104214126 LOC104214141 LOC104214238 LOC104214249 LOC104214296 LOC104214368 LOC104214370 LOC104214417 LOC104214458 LOC104214460 LOC104214462 LOC104214465 LOC104214468 LOC104214504 LOC104214553 LOC104214613 LOC104214614 LOC104214633 LOC104214652 LOC104214744
LOC104214779 LOC104214794 LOC104214799 LOC104214801 LOC104214814 LOC104214820 LOC104214826 LOC104214940 LOC104215065 LOC104215068 LOC104215075 LOC104215141 LOC104215142 LOC104215253 LOC104215303 LOC104215337 LOC104215341 LOC104215359 LOC104215416 LOC104215418 LOC104215469 LOC104215474 LOC104215546 LOC104215578 LOC104215583
LOC104215613 LOC104215621 LOC104215679 LOC104215736 LOC104215738 LOC104215744 LOC104215745 LOC104215768 LOC104215772 LOC104215789 LOC104215887 LOC104215895 LOC104215915 LOC104215920 LOC104215937 LOC104216034 LOC104216036 LOC104216096 LOC104216117 LOC104216124 LOC104216125 LOC104216126 LOC104216190 LOC104216213 LOC104216244
LOC104216323 LOC104216347 LOC104216349 LOC104216375 LOC104216388 LOC104216402 LOC104216415 LOC104216416 LOC104216464 LOC104216488 LOC104216550 LOC104216642 LOC104216644 LOC104216704 LOC104216706 LOC104216745 LOC104216751 LOC104216760 LOC104216788 LOC104216813 LOC104216835 LOC104216872 LOC104216930 LOC104216943 LOC104217055
LOC104217083 LOC104217125 LOC104217144 LOC104217168 LOC104217186 LOC104217201 LOC104217213 LOC104217241 LOC104217311 LOC104217328 LOC104217351 LOC104217382 LOC104217435 LOC104217438 LOC104217446 LOC104217495 LOC104217518 LOC104217529 LOC104217556 LOC104217563 LOC104217585 LOC104217589 LOC104217661 LOC104217712 LOC104217717
LOC104217727 LOC104217755 LOC104217785 LOC104217818 LOC104217819 LOC104217831 LOC104217872 LOC104217881 LOC104217933 LOC104217983 LOC104217996 LOC104218009 LOC104218039 LOC104218055 LOC104218056 LOC104218083 LOC104218146 LOC104218174 LOC104218242 LOC104218266 LOC104218335 LOC104218352 LOC104218426 LOC104218463 LOC104218486
LOC104218594 LOC104218652 LOC104218654 LOC104218683 LOC104218692 LOC104218696 LOC104218744 LOC104218748 LOC104218805 LOC104218813 LOC104218895 LOC104218922 LOC104218947 LOC104219076 LOC104219091 LOC104219109 LOC104219110 LOC104219132 LOC104219169 LOC104219192 LOC104219202 LOC104219229 LOC104219250 LOC104219290 LOC104219392
LOC104219446 LOC104219523 LOC104219538 LOC104219541 LOC104219555 LOC104219641 LOC104219659 LOC104219663 LOC104219741 LOC104219768 LOC104219802 LOC104219811 LOC104219820 LOC104219825 LOC104219851 LOC104219857 LOC104219933 LOC104220015 LOC104220044 LOC104220054 LOC104220056 LOC104220110 LOC104220186 LOC104220188 LOC104220218
LOC104220235 LOC104220272 LOC104220296 LOC104220321 LOC104220375 LOC104220381 LOC104220414 LOC104220419 LOC104220484 LOC104220495 LOC104220560 LOC104220656 LOC104220669 LOC104220693 LOC104220719 LOC104220732 LOC104220761 LOC104220768 LOC104220814 LOC104220836 LOC104220852 LOC104220854 LOC104220884 LOC104220909 LOC104220914
LOC104220943 LOC104221064 LOC104221114 LOC104221124 LOC104221225 LOC104221278 LOC104221286 LOC104221323 LOC104221332 LOC104221398 LOC104221448 LOC104221462 LOC104221501 LOC104221512 LOC104221518 LOC104221525 LOC104221561 LOC104221578 LOC104221580 LOC104221644 LOC104221652 LOC104221686 LOC104221703 LOC104221713 LOC104221743
LOC104221836 LOC104221841 LOC104221848 LOC104221859 LOC104221892 LOC104221976 LOC104222036 LOC104222064 LOC104222116 LOC104222121 LOC104222150 LOC104222214 LOC104222224 LOC104222266 LOC104222269 LOC104222343 LOC104222374 LOC104222582 LOC104222626 LOC104222671 LOC104222715 LOC104222809 LOC104222872 LOC104222887 LOC104222890
LOC104222968 LOC104222984 LOC104222999 LOC104223043 LOC104223057 LOC104223073 LOC104223145 LOC104223196 LOC104223202 LOC104223229 LOC104223332 LOC104223481 LOC104223492 LOC104223517 LOC104223537 LOC104223557 LOC104223564 LOC104223566 LOC104223587 LOC104223588 LOC104223616 LOC104223636 LOC104223665 LOC104223712 LOC104223751
LOC104223756 LOC104223849 LOC104223851 LOC104223888 LOC104223893 LOC104223900 LOC104224021 LOC104224036 LOC104224057 LOC104224064 LOC104224148 LOC104224191 LOC104224205 LOC104224208 LOC104224304 LOC104224313 LOC104224353 LOC104224360 LOC104224372 LOC104224376 LOC104224390 LOC104224440 LOC104224490 LOC104224522 LOC104224528
LOC104224572 LOC104224598 LOC104224615 LOC104224644 LOC104224646 LOC104224647 LOC104224726 LOC104224760 LOC104224773 LOC104224787 LOC104224816 LOC104224837 LOC104224895 LOC104224941 LOC104224942 LOC104224975 LOC104225008 LOC104225014 LOC104225015 LOC104225017 LOC104225020 LOC104225048 LOC104225075 LOC104225103 LOC104225104
LOC104225149 LOC104225187 LOC104225211 LOC104225269 LOC104225302 LOC104225303 LOC104225357 LOC104225358 LOC104225394 LOC104225417 LOC104225486 LOC104225532 LOC104225603 LOC104225607 LOC104225704 LOC104225740 LOC104225784 LOC104225883 LOC104225944 LOC104225981 LOC104226017 LOC104226039 LOC104226074 LOC104226138 LOC104226165
LOC104226191 LOC104226207 LOC104226217 LOC104226222 LOC104226240 LOC104226250 LOC104226259 LOC104226264 LOC104226271 LOC104226281 LOC104226283 LOC104226299 LOC104226302 LOC104226326 LOC104226353 LOC104226395 LOC104226404 LOC104226427 LOC104226444 LOC104226486 LOC104226492 LOC104226502 LOC104226517 LOC104226535 LOC104226545
LOC104226547 LOC104226600 LOC104226637 LOC104226694 LOC104226699 LOC104226700 LOC104226716 LOC104226722 LOC104226733 LOC104226736 LOC104226755 LOC104226786 LOC104226788 LOC104226799 LOC104226849 LOC104226850 LOC104226874 LOC104226916 LOC104226987 LOC104227000 LOC104227068 LOC104227070 LOC104227128 LOC104227130 LOC104227149
LOC104227166 LOC104227167 LOC104227203 LOC104227234 LOC104227261 LOC104227266 LOC104227282 LOC104227308 LOC104227358 LOC104227364 LOC104227374 LOC104227396 LOC104227409 LOC104227445 LOC104227454 LOC104227479 LOC104227510 LOC104227514 LOC104227516 LOC104227526 LOC104227567 LOC104227579 LOC104227622 LOC104227659 LOC104227666
LOC104227672 LOC104227737 LOC104227821 LOC104227898 LOC104227900 LOC104227906 LOC104227928 LOC104227929 LOC104227938 LOC104227956 LOC104227970 LOC104227993 LOC104228007 LOC104228059 LOC104228081 LOC104228088 LOC104228090 LOC104228108 LOC104228110 LOC104228130 LOC104228183 LOC104228194 LOC104228240 LOC104228273 LOC104228311
LOC104228394 LOC104228402 LOC104228421 LOC104228452 LOC104228486 LOC104228491 LOC104228561 LOC104228578 LOC104228620 LOC104228631 LOC104228641 LOC104228896 LOC104228914 LOC104228916 LOC104228956 LOC104228986 LOC104229057 LOC104229101 LOC104229119 LOC104229188 LOC104229311 LOC104229349 LOC104229411 LOC104229422 LOC104229423
LOC104229486 LOC104229531 LOC104229541 LOC104229568 LOC104229577 LOC104229602 LOC104229621 LOC104229651 LOC104229669 LOC104229703 LOC104229705 LOC104229721 LOC104229727 LOC104229732 LOC104229744 LOC104229747 LOC104229807 LOC104229829 LOC104229833 LOC104229925 LOC104229956 LOC104229993 LOC104230144 LOC104230155 LOC104230161
LOC104230237 LOC104230247 LOC104230251 LOC104230292 LOC104230302 LOC104230341 LOC104230473 LOC104230487 LOC104230510 LOC104230520 LOC104230574 LOC104230631 LOC104230677 LOC104230732 LOC104230794 LOC104230827 LOC104230829 LOC104230838 LOC104230861 LOC104230890 LOC104230938 LOC104230961 LOC104230975 LOC104230998 LOC104231018
LOC104231031 LOC104231043 LOC104231057 LOC104231125 LOC104231192 LOC104231199 LOC104231201 LOC104231204 LOC104231261 LOC104231272 LOC104231318 LOC104231325 LOC104231334 LOC104231351 LOC104231358 LOC104231372 LOC104231410 LOC104231485 LOC104231498 LOC104231504 LOC104231565 LOC104231605 LOC104231625 LOC104231630 LOC104231785
LOC104231826 LOC104231862 LOC104231891 LOC104231972 LOC104231981 LOC104231986 LOC104232056 LOC104232067 LOC104232068 LOC104232135 LOC104232209 LOC104232288 LOC104232312 LOC104232363 LOC104232388 LOC104232438 LOC104232465 LOC104232509 LOC104232514 LOC104232537 LOC104232553 LOC104232600 LOC104232695 LOC104232750 LOC104232809
LOC104232812 LOC104232819 LOC104232835 LOC104232853 LOC104232856 LOC104232861 LOC104232958 LOC104232996 LOC104233020 LOC104233027 LOC104233082 LOC104233123 LOC104233132 LOC104233242 LOC104233244 LOC104233250 LOC104233251 LOC104233305 LOC104233311 LOC104233345 LOC104233349 LOC104233350 LOC104233361 LOC104233362 LOC104233407
LOC104233495 LOC104233523 LOC104233564 LOC104233566 LOC104233570 LOC104233571 LOC104233601 LOC104233632 LOC104233685 LOC104233689 LOC104233702 LOC104233724 LOC104233798 LOC104233828 LOC104233831 LOC104233848 LOC104233893 LOC104233908 LOC104233934 LOC104233960 LOC104233997 LOC104234002 LOC104234003 LOC104234035 LOC104234099
LOC104234130 LOC104234150 LOC104234159 LOC104234172 LOC104234287 LOC104234299 LOC104234300 LOC104234364 LOC104234370 LOC104234391 LOC104234450 LOC104234457 LOC104234466 LOC104234477 LOC104234575 LOC104234614 LOC104234619 LOC104234627 LOC104234667 LOC104234684 LOC104234693 LOC104234709 LOC104234757 LOC104234793 LOC104234799
LOC104234813 LOC104234847 LOC104234862 LOC104234936 LOC104234937 LOC104234987 LOC104235024 LOC104235101 LOC104235143 LOC104235148 LOC104235244 LOC104235261 LOC104235265 LOC104235283 LOC104235300 LOC104235302 LOC104235311 LOC104235312 LOC104235318 LOC104235329 LOC104235345 LOC104235351 LOC104235360 LOC104235362 LOC104235412
LOC104235461 LOC104235531 LOC104235570 LOC104235578 LOC104235602 LOC104235613 LOC104235616 LOC104235619 LOC104235624 LOC104235646 LOC104235672 LOC104235673 LOC104235705 LOC104235735 LOC104235751 LOC104235779 LOC104235806 LOC104235823 LOC104235860 LOC104235870 LOC104235872 LOC104235877 LOC104235900 LOC104235946 LOC104235974
LOC104235975 LOC104236014 LOC104236050 LOC104236068 LOC104236074 LOC104236075 LOC104236143 LOC104236158 LOC104236263 LOC104236291 LOC104236298 LOC104236335 LOC104236381 LOC104236384 LOC104236388 LOC104236402 LOC104236408 LOC104236433 LOC104236467 LOC104236469 LOC104236481 LOC104236490 LOC104236491 LOC104236501 LOC104236542
LOC104236580 LOC104236622 LOC104236629 LOC104236633 LOC104236676 LOC104236708 LOC104236819 LOC104236834 LOC104236886 LOC104236910 LOC104236937 LOC104236939 LOC104236987 LOC104236996 LOC104236997 LOC104237015 LOC104237075 LOC104237099 LOC104237141 LOC104237153 LOC104237165 LOC104237169 LOC104237173 LOC104237224 LOC104237273
LOC104237284 LOC104237343 LOC104237436 LOC104237461 LOC104237472 LOC104237508 LOC104237747 LOC104237781 LOC104237788 LOC104237840 LOC104237872 LOC104237889 LOC104237903 LOC104237904 LOC104237916 LOC104237925 LOC104237942 LOC104237958 LOC104237984 LOC104238013 LOC104238051 LOC104238071 LOC104238097 LOC104238137 LOC104238150
LOC104238227 LOC104238242 LOC104238255 LOC104238275 LOC104238281 LOC104238282 LOC104238329 LOC104238346 LOC104238365 LOC104238386 LOC104238393 LOC104238417 LOC104238421 LOC104238429 LOC104238430 LOC104238468 LOC104238490 LOC104238501 LOC104238583 LOC104238620 LOC104238642 LOC104238650 LOC104238677 LOC104238752 LOC104238753
LOC104238779 LOC104238810 LOC104238817 LOC104238822 LOC104238827 LOC104238840 LOC104238885 LOC104238904 LOC104238933 LOC104238973 LOC104239074 LOC104239090 LOC104239095 LOC104239130 LOC104239138 LOC104239193 LOC104239267 LOC104239277 LOC104239348 LOC104239379 LOC104239408 LOC104239478 LOC104239512 LOC104239534 LOC104239542
LOC104239554 LOC104239556 LOC104239622 LOC104239624 LOC104239642 LOC104239671 LOC104239718 LOC104239720 LOC104239733 LOC104239767 LOC104239813 LOC104239824 LOC104239911 LOC104239916 LOC104239937 LOC104239958 LOC104239967 LOC104239979 LOC104240013 LOC104240018 LOC104240028 LOC104240065 LOC104240072 LOC104240080 LOC104240113
LOC104240117 LOC104240171 LOC104240177 LOC104240196 LOC104240241 LOC104240263 LOC104240264 LOC104240347 LOC104240509 LOC104240557 LOC104240598 LOC104240614 LOC104240650 LOC104240652 LOC104240727 LOC104240737 LOC104240841 LOC104240897 LOC104240908 LOC104240927 LOC104240929 LOC104240953 LOC104241003 LOC104241030 LOC104241073
LOC104241108 LOC104241171 LOC104241215 LOC104241234 LOC104241280 LOC104241358 LOC104241407 LOC104241437 LOC104241585 LOC104241616 LOC104241639 LOC104241686 LOC104241692 LOC104241701 LOC104241738 LOC104241798 LOC104241844 LOC104241860 LOC104241876 LOC104241885 LOC104241917 LOC104241931 LOC104241937 LOC104241997 LOC104242018
LOC104242021 LOC104242044 LOC104242064 LOC104242106 LOC104242119 LOC104242120 LOC104242141 LOC104242144 LOC104242187 LOC104242190 LOC104242281 LOC104242297 LOC104242303 LOC104242352 LOC104242365 LOC104242393 LOC104242399 LOC104242418 LOC104242522 LOC104242538 LOC104242541 LOC104242559 LOC104242584 LOC104242641 LOC104242644
LOC104242666 LOC104242667 LOC104242719 LOC104242728 LOC104242745 LOC104242761 LOC104242765 LOC104242817 LOC104242846 LOC104242869 LOC104242902 LOC104242954 LOC104243015 LOC104243037 LOC104243059 LOC104243066 LOC104243070 LOC104243127 LOC104243133 LOC104243149 LOC104243191 LOC104243236 LOC104243306 LOC104243313 LOC104243314
LOC104243335 LOC104243346 LOC104243374 LOC104243386 LOC104243437 LOC104243512 LOC104243550 LOC104243558 LOC104243562 LOC104243640 LOC104243677 LOC104243692 LOC104243714 LOC104243730 LOC104243746 LOC104243762 LOC104243832 LOC104243835 LOC104243840 LOC104243870 LOC104243885 LOC104243904 LOC104243912 LOC104243961 LOC104243984
LOC104244023 LOC104244048 LOC104244081 LOC104244090 LOC104244098 LOC104244160 LOC104244254 LOC104244266 LOC104244295 LOC104244343 LOC104244354 LOC104244386 LOC104244387 LOC104244406 LOC104244450 LOC104244459 LOC104244460 LOC104244469 LOC104244482 LOC104244538 LOC104244587 LOC104244589 LOC104244600 LOC104244615 LOC104244652
LOC104244656 LOC104244755 LOC104244757 LOC104244880 LOC104244894 LOC104244921 LOC104244927 LOC104244932 LOC104244962 LOC104245024 LOC104245029 LOC104245075 LOC104245083 LOC104245103 LOC104245128 LOC104245153 LOC104245167 LOC104245209 LOC104245249 LOC104245408 LOC104245417 LOC104245418 LOC104245452 LOC104245481 LOC104245495
LOC104245513 LOC104245515 LOC104245588 LOC104245611 LOC104245632 LOC104245653 LOC104245666 LOC104245671 LOC104245686 LOC104245782 LOC104245790 LOC104245854 LOC104245889 LOC104245907 LOC104245937 LOC104245960 LOC104245982 LOC104245984 LOC104245985 LOC104246082 LOC104246090 LOC104246150 LOC104246177 LOC104246187 LOC104246195
LOC104246234 LOC104246298 LOC104246319 LOC104246400 LOC104246424 LOC104246426 LOC104246485 LOC104246486 LOC104246499 LOC104246525 LOC104246559 LOC104246572 LOC104246580 LOC104246595 LOC104246617 LOC104246628 LOC104246684 LOC104246716 LOC104246733 LOC104246753 LOC104246756 LOC104246784 LOC104246813 LOC104246836 LOC104246862
LOC104246984 LOC104247026 LOC104247066 LOC104247136 LOC104247145 LOC104247202 LOC104247230 LOC104247266 LOC104247376 LOC104247447 LOC104247504 LOC104247609 LOC104247651 LOC104247657 LOC104247682 LOC104247699 LOC104247767 LOC104247817 LOC104247818 LOC104247835 LOC104247856 LOC104247865 LOC104247866 LOC104247899 LOC104248047
LOC104248050 LOC104248072 LOC104248151 LOC104248196 LOC104248251 LOC104248282 LOC104248288 LOC104248296 LOC104248353 LOC104248398 LOC104248451 LOC104248506 LOC104248558 LOC104248578 LOC104248664 LOC104248675 LOC104248713 LOC104248717 LOC104248730 LOC104248731 LOC104248762 LOC104248780 LOC104248870 LOC104248871 LOC104248872
LOC104248931 LOC104248948 LOC104248956 LOC104248960 LOC104249012 LOC104249065 LOC104249077 LOC104249138 LOC104249155 LOC104249191 LOC104249196 LOC104249269 LOC104249282 LOC104249352 LOC104249357 LOC104249373 LOC104249399 LOC104249401 LOC104249435 LOC104249450 LOC104249502 LOC104249530 LOC104249573 LOC104249614 LOC104249622
LOC104249677 LOC104249719 LOC104249726 LOC104249731 LOC104249761 LOC104249762 LOC104249786 LOC104249804 LOC104249862 LOC104249902 LOC104249914 LOC104249916 LOC104249919 LOC104249929 LOC104249955 LOC104249965 LOC104250063 LOC104250083 LOC104250090 LOC104250142 LOC104250190 LOC104250194 TRNAA-AGC TRNAC-GCA TRNAE-CUC
TRNAF-GAA TRNAK-UUU TRNAN-GUU TRNAP-AGG TRNAR-CCU TRNAS-GCU TRNAT-CGU TRNAV-CAC TRNAV-UAC

Regulon: LOC104225844 targets
